EMBL GEMs Intestinibacillus massiliensis type strain Marseille P3216: Exchange and demand reactions
Organism: Intestinibacillus massiliensis type strain Marseille P3216
114 reactions.

Boundary reactions, extracellular space, both ways: H2O; H+; 3,4-Dihydroxybenzoate; L-Leucine; 3-Oxoadipate; 4-Hydroxybenzaldehyde; L-Alanine; 4-Hydroxy-L-threonine; Chloride; 5-Methylthio-D-ribose; L-Arabinose; L Arabinitol; 4-Aminobutanoate; Acetoacetate; Acetaldehyde; N-Acetyl-D-glucosamine; Choline; Phosphate; Riboflavin; Adenosine; Ammonium; Adenine; L-Malate; D-Alanyl-D-alanine; L-Cysteine; D-Alanine; Glycine; L-Threonine; Cys-Gly; D Arabinose; Fe3+; L-Lysine; Ornithine; L-Aspartate; Potassium; L-Proline; Butyrate (n-C4:0); Benzaldehyde; Benzoate; Calcium; 1,5-Diaminopentane; Citrate; Magnesium; Mn2+; Co2+; Zinc; Succinate; Formate; CO2; Cu2+; O2; L-Glutamate; Cytidine; D-Serine; Ethanolamine; Fe2+; Enterochelin; Fe-enterobactin; Folate; D-Fructose; Glycerophosphoglycerol; D-Galactose; Galactitol; D-Glucuronate; Glycerol 3-phosphate; Glycine betaine; Guanine; Hydrogen sulfide; Protoheme; 4-Hydroxyphenylacetate; Hypoxanthine; Hexanoate (n-C6:0); L-Isoleucine; Myo-Inositol; L-alanine-L-glutamate; L-Lactate; D-Malate; Maltohexaose; Two linked disacharide pentapeptide murein units (uncrosslinked, middle of chain); Two disacharide linked murein units, pentapeptide crosslinked tetrapeptide (A2pm->D-ala) (middle of chain); Two disacharide linked murein units, pentapeptide corsslinked tripeptide (A2pm->A2pm) (middle of chain); Three linked disacharide pentapeptide murein units (uncrosslinked, middle of chain); Three disacharide linked murein units (pentapeptide crosslinked tetrapeptide (A2pm->D-ala) tetrapeptide corsslinked tetrapeptide (A2pm->D-ala)) (middle of chain); Two disacharide linked murein units, tetrapeptide corsslinked tetrapeptide (A2pm->D-ala) (middle of chain); Three disacharide linked murein units (tetrapeptide crosslinked tetrapeptide (A2pm->D-ala) & tetrapeptide corsslinked tetrapeptide (A2pm->D-ala)) (middle of chain); Two linked disacharide pentapeptide and tetrapeptide murein units (uncrosslinked, middle of chain); Two linked disacharide tetrapeptide murein units (uncrosslinked, middle of chain); Two linked disacharide tetrapeptide and tripeptide murein units (uncrosslinked, middle of chain); Two linked disacharide pentapeptide and tripeptide murein units (uncrosslinked, middle of chain); Melibiose; Undecaprenyl-diphospho-N-acetylmuramoyl-(N-acetylglucosamine)-L-ala-D-glu-meso-2,6-diaminopimeloyl-D-ala-D-ala; Undecaprenyl diphosphate; Methanesulfonate; Nicotinamide; Nitrite; Propionate (n-C3:0); D-O-Phosphoserine; Pyridoxamine; Sulfate; L-Valine; Raffinose; Spermidine; Urea; Shikimate; Sulfur; Sucrose; L-tartrate; Thiamin; Tetradecenoate (n-C14:1); Undecaprenyl phosphate; Uracil; Xanthosine.
Boundary reactions, cytosol, leaves the system: 5'-deoxyribose; (2R,4S)-2-methyl-2,3,3,4-tetrahydroxytetrahydrofuran.